Organism: Lactuca sativa
Source: MapMan bin assignment (PLAZA 5.0)

Genes assigned to this bin (2):
- Lsat_1_v5_gn_4_241
- Lsat_1_v5_gn_8_147381

MapMan bin: Solute transport > carrier-mediated transport > APC superfamily > cation:chloride co-transporter (CCC)
Identifier: 24.2.3.9
Parent bin: Solute transport > carrier-mediated transport > APC superfamily
